A KEGG organism pathway
Organism: Solea senegalensis (Senegalese sole) (Eukaryotes > Animals > Fishes > other Teleostei)
Genes are placed on KEGG's reference pathway by orthology. The organism may not use every step.

## Reactions
  Phosphatidylcholine => Linoleate. Phosphatidylcholine + H2O <=> 1-Acyl-sn-glycero-3-phosphocholine + Linoleate (R07064, EC 3.1.1.4). Catalysed by secretory phospholipase A2: 122769655, 122769657; phospholipase B1, membrane-associated: 122760205, plb1 (122782443), 122782974, si:dkey-177p2.18 (122784090); cytosolic phospholipase A2: pla2g4ab (122780439), 122785700; calcium-independent phospholipase A2: pla2g6 (122771085); HRAS-like suppressor 3: plaat1l (122765135), 122778521, 122783405.

This pathway is Linoleic acid metabolism - Solea senegalensis (Senegalese sole).
KEGG pathway ssen00591
Class: Metabolism > Lipid metabolism
